O-Antigen nucleotide sugar biosynthesis - Ignatzschineria larvae
KEGG pathway ilv00541
Organism: Ignatzschineria larvae (Prokaryotes > Bacteria > other Gammaproteobacteria > Ignatzschineria)
Derived from the reference map by orthology, which does not show that the pathway is active here.
Only part of this genome's gene assignments is listed here.
Class: Metabolism > Glycan biosynthesis and metabolism

[CMP-KDO biosynthesis, ribulose-5P => CMP-KDO (module M00063, partly present)]
1. D-Ribulose 5-phosphate <=> D-Arabinose 5-phosphate. Reaction R01530.
2. D-Arabinose 5-phosphate => 3-Deoxy-D-manno-octulosonate 8-phosphate. 3-Deoxy-D-manno-octulosonate 8-phosphate + Orthophosphate <=> Phosphoenolpyruvate + D-Arabinose 5-phosphate + H2O (R03254, EC 2.5.1.55). Catalysed by 2-dehydro-3-deoxyphosphooctonate aldolase (KDO 8-P synthase): kdsA (WMO13_01875), kdsA (WMO13_07175).
3. 3-Deoxy-D-manno-octulosonate 8-phosphate => 3-Deoxy-D-manno-octulosonate. Reaction R03350.
4. 3-Deoxy-D-manno-octulosonate => CMP-3-deoxy-D-manno-octulosonate. CTP + 3-Deoxy-D-manno-octulosonate <=> Diphosphate + CMP-3-deoxy-D-manno-octulosonate (R03351, EC 2.7.7.38). Catalysed by 3-deoxy-manno-octulosonate cytidylyltransferase (CMP-KDO synthetase): kdsB (WMO13_06360).

[Further reactions]
- UDP-N-acetyl-alpha-D-glucosamine => UDP-2-acetamido-4-dehydro-2,6-dideoxyglucose. UDP-N-acetyl-alpha-D-glucosamine <=> UDP-2-acetamido-4-dehydro-2,6-dideoxyglucose + H2O (R10266, EC 4.2.1.135). Catalysed by UDP-N-acetylglucosamine 4,6-dehydratase: WMO13_00680.
- D-glycero-beta-D-manno-Heptose 7-phosphate => D-glycero-beta-D-manno-Heptose 1,7-bisphosphate. ATP + D-glycero-beta-D-manno-Heptose 7-phosphate <=> ADP + D-glycero-beta-D-manno-Heptose 1,7-bisphosphate (R05646, EC 2.7.1.167). Catalysed by D-beta-D-heptose 7-phosphate kinase / D-beta-D-heptose 1-phosphate adenosyltransferase: hldE (WMO13_09220).
- D-glycero-beta-D-manno-Heptose 1-phosphate => ADP-D-glycero-beta-D-manno-heptose. ATP + D-glycero-beta-D-manno-Heptose 1-phosphate <=> Diphosphate + ADP-D-glycero-beta-D-manno-heptose (R05644, EC 2.7.7.70). Catalysed by D-beta-D-heptose 7-phosphate kinase / D-beta-D-heptose 1-phosphate adenosyltransferase: hldE.
- UDP-N-acetyl-alpha-D-glucosamine => UDP-N-acetyl-2-amino-2-deoxy-D-glucuronate. UDP-N-acetyl-alpha-D-glucosamine + 2 NAD+ + H2O <=> UDP-N-acetyl-2-amino-2-deoxy-D-glucuronate + 2 NADH + 2 H+ (R00421, EC 1.1.1.136). Catalysed by UDP-N-acetyl-D-glucosamine dehydrogenase: wbpA (WMO13_00580).
- UDP-2-acetamido-2-deoxy-alpha-D-ribo-hex-3-uluronate => UDP-2-acetamido-3-amino-2,3-dideoxy-alpha-D-glucuronate. UDP-2-acetamido-2-deoxy-alpha-D-ribo-hex-3-uluronate + L-Glutamate <=> UDP-2-acetamido-3-amino-2,3-dideoxy-alpha-D-glucuronate + 2-Oxoglutarate (R10141, EC 2.6.1.98). Catalysed by UDP-2-acetamido-2-deoxy-ribo-hexuluronate aminotransferase: WMO13_00595.
- D-Glucose 1-phosphate <=> UDP-glucose. UTP + D-Glucose 1-phosphate <=> Diphosphate + UDP-glucose (R00289, EC 2.7.7.9). Catalysed by UTP--glucose-1-phosphate uridylyltransferase: galU (WMO13_07120).
- N-Acetyl-alpha-D-glucosamine 1-phosphate => UDP-N-acetyl-alpha-D-glucosamine. UTP + N-Acetyl-alpha-D-glucosamine 1-phosphate <=> Diphosphate + UDP-N-acetyl-alpha-D-glucosamine (R00416, EC 2.7.7.23). Catalysed by bifunctional UDP-N-acetylglucosamine pyrophosphorylase / glucosamine-1-phosphate N-acetyltransferase: glmU (WMO13_08255).
